# OPP > oxidative PP

Organism: Eucalyptus grandis
Source: MapMan bin assignment (MapMan 3, Phytozome 201)

OPP > oxidative PP > G6PD (6):
LOC104456597, LOC104419171, LOC104456888, LOC104424650, EUGRSUZ_B03528, LOC104415659

OPP > oxidative PP > 6-phosphogluconolactonase (6):
LOC104433369 EUGRSUZ_K00011 LOC104437462 LOC104424538 LOC104453882 LOC104424233

OPP > oxidative PP > 6-phosphogluconate dehydrogenase (7):
- LOC104449978 (glyoxylate/succinic semialdehyde reductase 2, chloroplastic)
- EUGRSUZ_C00992
- LOC104425897 (glyoxylate/succinic semialdehyde reductase 1)
- EUGRSUZ_L03401
- XM_030636405.1
- LOC104443108 (6-phosphogluconate dehydrogenase, decarboxylating 1, chloroplastic)
- LOC104419470 (6-phosphogluconate dehydrogenase, decarboxylating 1)

OPP > oxidative PP (1):
- gluconate-6-p

Identifier: 7.1
Parent bin: OPP
Child terms with annotated genes: OPP > oxidative PP > G6PD (6); OPP > oxidative PP > 6-phosphogluconolactonase (6); OPP > oxidative PP > 6-phosphogluconate dehydrogenase (7); OPP > oxidative PP (1)
